FMN biosynthesis in Cuscuta campestris

Class: Cofactor biosynthesis. Proteins placed by automatic annotation (unreviewed entries).

Other members. Genes: CCAM_LOCUS6219 (A0A484KF59), CCAM_LOCUS33246 (A0A484MRM0), CCAM_LOCUS34600 (A0A484MYD6), CCAM_LOCUS39882 (A0A484NC63)
